Histidine metabolism - Saccharopolyspora sp. ASAGF58
KEGG pathway sacg00340
Organism: Saccharopolyspora sp. ASAGF58 (Prokaryotes > Bacteria > Actinomycetota > Saccharopolyspora)
Projected from a reference pathway through KEGG orthologs, so not all of it need apply to this organism.
Class: Metabolism > Amino acid metabolism

[Histidine biosynthesis, PRPP => histidine (module M00026, complete in this genome)]
1) 5-Phospho-alpha-D-ribose 1-diphosphate <=> 1-(5-Phospho-D-ribosyl)-ATP. 1-(5-Phospho-D-ribosyl)-ATP + Diphosphate <=> ATP + 5-Phospho-alpha-D-ribose 1-diphosphate (R01071, EC 2.4.2.17). Catalysed by ATP phosphoribosyltransferase: FDZ84_02020.
2) 1-(5-Phospho-D-ribosyl)-ATP => Phosphoribosyl-AMP. 1-(5-Phospho-D-ribosyl)-ATP + H2O <=> Phosphoribosyl-AMP + Diphosphate (R04035, EC 3.6.1.31). Catalysed by phosphoribosyl-ATP pyrophosphohydrolase: FDZ84_02025.
3) Phosphoribosyl-AMP => 5-(5-Phospho-D-ribosylaminoformimino)-1-(5-phosphoribosyl)-imidazole-4-carboxamide. Phosphoribosyl-AMP + H2O <=> 5-(5-Phospho-D-ribosylaminoformimino)-1-(5-phosphoribosyl)-imidazole-4-carboxamide (R04037, EC 3.5.4.19). Catalysed by phosphoribosyl-AMP cyclohydrolase: hisI (FDZ84_03920).
4) 5-(5-Phospho-D-ribosylaminoformimino)-1-(5-phosphoribosyl)-imidazole-4-carboxamide <=> N-(5'-Phospho-D-1'-ribulosylformimino)-5-amino-1-(5''-phospho-D-ribosyl)-4-imidazolecarboxamide (R04640, EC 5.3.1.16). Catalysed by phosphoribosyl isomerase A: priA (FDZ84_03930).
5) N-(5'-Phospho-D-1'-ribulosylformimino)-5-amino-1-(5''-phospho-D-ribosyl)-4-imidazolecarboxamide => D-erythro-1-(Imidazol-4-yl)glycerol 3-phosphate. N-(5'-Phospho-D-1'-ribulosylformimino)-5-amino-1-(5''-phospho-D-ribosyl)-4-imidazolecarboxamide + L-Glutamine <=> D-erythro-1-(Imidazol-4-yl)glycerol 3-phosphate + 1-(5'-Phosphoribosyl)-5-amino-4-imidazolecarboxamide + L-Glutamate (R04558, EC 4.3.2.10). Catalysed by imidazole glycerol-phosphate synthase subunit HisF: hisF (FDZ84_03925); imidazole glycerol-phosphate synthase subunit HisH: hisH (FDZ84_03940).
6) D-erythro-1-(Imidazol-4-yl)glycerol 3-phosphate => 3-(Imidazol-4-yl)-2-oxopropyl phosphate. D-erythro-1-(Imidazol-4-yl)glycerol 3-phosphate <=> 3-(Imidazol-4-yl)-2-oxopropyl phosphate + H2O (R03457, EC 4.2.1.19). Catalysed by imidazoleglycerol-phosphate dehydratase: hisB (FDZ84_03990).
7) 3-(Imidazol-4-yl)-2-oxopropyl phosphate <=> L-Histidinol phosphate. L-Histidinol phosphate + 2-Oxoglutarate <=> 3-(Imidazol-4-yl)-2-oxopropyl phosphate + L-Glutamate (R03243, EC 2.6.1.9). Catalysed by histidinol-phosphate aminotransferase: FDZ84_03995, hisC (FDZ84_12880), FDZ84_20400, FDZ84_37255.
8) L-Histidinol phosphate => L-Histidinol. L-Histidinol phosphate + H2O <=> L-Histidinol + Orthophosphate (R03013, EC 3.1.3.15). Catalysed by histidinol-phosphatase: hisN (FDZ84_07330).
9) L-Histidinol => L-Histidinal. L-Histidinol + NAD+ <=> L-Histidinal + NADH + H+ (R03012, EC 1.1.1.23). Catalysed by histidinol dehydrogenase: hisD (FDZ84_04000).
10) L-Histidinal => L-Histidine. L-Histidinal + H2O + NAD+ <=> L-Histidine + NADH + H+ (R01163, EC 1.1.1.23). Catalysed by histidinol dehydrogenase: hisD.

[Ergothioneine biosynthesis, bacteria, histidine => ergothioneine (module M01062, partly present)]
1) L-Glutamate + L-Cysteine => gamma-L-Glutamyl-L-cysteine. ATP + L-Glutamate + L-Cysteine <=> ADP + Orthophosphate + gamma-L-Glutamyl-L-cysteine (R00894, EC 6.3.2.2). Catalysed by glutamate---cysteine ligase: egtA (FDZ84_35820).
2) New starting compound: L-Histidine => Hercynine. L-Histidine + 3 S-Adenosyl-L-methionine + H+ <=> Hercynine + 3 S-Adenosyl-L-homocysteine (R01169, EC 2.1.1.44). Catalysed by L-histidine Nalpha-methyltransferase: egtD (FDZ84_35805).
3) gamma-L-Glutamyl-L-cysteine + Hercynine => gamma-L-Glutamyl-S-(hercyn-2-yl)-L-cysteine S-oxide. Hercynine + gamma-L-Glutamyl-L-cysteine + Oxygen <=> gamma-L-Glutamyl-S-(hercyn-2-yl)-L-cysteine S-oxide + H2O (R11013, EC 1.14.99.50). Catalysed by gamma-glutamyl hercynylcysteine S-oxide synthase: FDZ84_35815.
4) gamma-L-Glutamyl-S-(hercyn-2-yl)-L-cysteine S-oxide => S-(Hercyn-2-yl)-L-cysteine S-oxide. gamma-L-Glutamyl-S-(hercyn-2-yl)-L-cysteine S-oxide + H2O <=> S-(Hercyn-2-yl)-L-cysteine S-oxide + L-Glutamate (R11021, EC 3.5.1.118). Catalysed by gamma-glutamyl hercynylcysteine S-oxide hydrolase: egtC (FDZ84_35810).
5) S-(Hercyn-2-yl)-L-cysteine S-oxide => Ergothioneine. Reaction R11023. No gene is listed for this step.

[Histidine degradation, histidine => N-formiminoglutamate => glutamate (module M00045, partly present)]
1) L-Histidine => Urocanate. L-Histidine <=> Urocanate + Ammonia (R01168, EC 4.3.1.3). Catalysed by histidine ammonia-lyase: hutH (FDZ84_06915), FDZ84_32955, hutH (FDZ84_37100).
2) Urocanate => 4-Imidazolone-5-propanoate. 4-Imidazolone-5-propanoate <=> Urocanate + H2O (R02914, EC 4.2.1.49). Catalysed by urocanate hydratase: FDZ84_06910.
3) 4-Imidazolone-5-propanoate => N-Formimino-L-glutamate. 4-Imidazolone-5-propanoate + H2O <=> N-Formimino-L-glutamate (R02288, EC 3.5.2.7). Catalysed by imidazolonepropionase: FDZ84_06895, FDZ84_37145.
4) N-Formimino-L-glutamate => N-Formyl-L-glutamate. Reaction R02286. No gene is listed for this step.
5) N-Formyl-L-glutamate => L-Glutamate. Reaction R00525. No gene is listed for this step.

[Further reactions]
* Imidazole-4-acetaldehyde => Imidazole-4-acetate. Imidazole-4-acetaldehyde + NAD+ + H2O <=> Imidazole-4-acetate + NADH + H+ (R04065, EC 1.2.1.3). Catalysed by aldehyde dehydrogenase (NAD+): FDZ84_07810, FDZ84_22390, FDZ84_24010, FDZ84_27930.
* N-Methylhistamine => Methylimidazole acetaldehyde. N-Methylhistamine + H2O + Oxygen <=> Methylimidazole acetaldehyde + Ammonia + Hydrogen peroxide (R04674, EC 1.4.3.4). Catalysed by monoamine oxidase: FDZ84_12250.

[Modules complete in this genome]
* Histidine biosynthesis, PRPP => histidine (M00026)
